Organism: Mus musculus (translated from human by orthology)

Regulation collected from pathway and interaction resources:
- Myc (Myc proto-oncogene protein) inhibits [this gene product] [BioGRID, HINT, HPRD, InnateDB, IntAct, KEGG, Lit-BM-17, SPIKE, Wang; PMID 29137325, 11283613, 16352593, 18923429, 26766587, 27859590, 9312026, 17418410, 19786833, 20426839, 17145710, 20697356]
- Bcl6 (B-cell lymphoma 6 protein homolog) inhibits [this gene product] [HINT, SPIKE; PMID 16142238, 21804610, 17828269]
- Huwe1 inhibits [this gene product] [HINT, SIGNOR; PMID 16269333, 26212014, 34186024]
- Hcfc1 (Host cell factor 1) inhibits [this gene product] [HPRD, Lit-BM-17, SIGNOR, SPIKE, Wang; PMID 12244100, 17145710]
- Ar (Androgen receptor) regulates transcription of [this gene product] [HTRIdb; PMID 20610535]
- Foxp3 (Forkhead box protein P3) regulates transcription of [this gene product] [HTRIdb; PMID 20554955]
- Smarca4 (SWI/SNF-related matrix-associated actin-dependent regulator of chromatin subfamily A member 4) regulates transcription of [this gene product] [PAZAR; PMID 19505939]
- Binding partners, no direction known: Dnmt3a [HPRD, Wang; PMID 15616584]; Ep300 [HPRD, SPIKE; PMID 12840021, 17145710]; Esr1 [DIP, HPRD; PMID 11117529]; Esr2 [DIP, HPRD; PMID 11117529]; Irf8 [HPRD, InnateDB, Wang; PMID 12904288]; Mycn [HINT, IntAct; PMID 21123453, 26766587]; Pgr [DIP, HPRD; PMID 11117529]; Sp1 [KEGG, Wang]; Tmprss11a [HPRD, Lit-BM-17; PMID 15095404]; Topbp1 [HINT, HPRD, Lit-BM-17; PMID 12408820, 18923429, 17006541]; [this gene product] [BioGRID, HINT; PMID 17880999, 20493880, 34186024]

Target: Zbtb17
Identifier: Q60821
Protein name: Zinc finger and BTB domain-containing protein 17